One subsystem of EMBL GEMs bacterium A52C2, a genome-scale metabolic model of bacterium A52C2: 93 reactions and 69 genes.
The model file names no subsystems; reactions are grouped by the subsystem or pathway that their identifiers have in BiGG, VMH, KEGG or MetaCyc, so a group may be only a fragment of its pathway.

1. 2',3'-cyclic-nucleotide phosphodiesterase (UMP) (periplasm), EC 3.1.4.16
   2',3'-Cyclic UMP + H2O → 3'-UMP + H+  (periplasm)
   Genes: WP_092494945.1

2. 3'-nucleotidase (UMP) (periplasm), EC 3.1.3.6
   3'-UMP + H2O → Phosphate + Uridine  (periplasm)
   Genes: WP_092494945.1

3. 2',3'-cyclic-nucleotide phosphodiesterase (CMP) (periplasm), EC 3.1.4.16
   2',3'-Cyclic CMP + H2O → 3'-cmp + H+  (periplasm)
   Genes: WP_092494945.1

4. 3'-nucleotidase (CMP) (periplasm), EC 3.1.3.6
   3'-cmp + H2O → Cytidine + Phosphate  (periplasm)
   Genes: WP_092494945.1

5. 2',3'-cyclic-nucleotide phosphodiesterase (AMP) (periplasm), EC 3.1.4.16
   2',3'-Cyclic AMP + H2O → 3'-AMP + H+  (periplasm)
   Genes: WP_092494945.1

6. 3'-nucleotidase (AMP) (periplasm), EC 3.1.3.6
   3'-AMP + H2O → Adenosine + Phosphate  (periplasm)
   Genes: WP_092494945.1

7. 2',3'-cyclic-nucleotide phosphodiesterase (GMP) (periplasm), EC 3.1.4.16
   2',3'-Cyclic GMP + H2O → 3'-GMP + H+  (periplasm)
   Genes: WP_092494945.1

8. 3'-nucleotidase (GMP) (periplasm), EC 3.1.3.6
   3'-GMP + H2O → Guanosine + Phosphate  (periplasm)
   Genes: WP_092494945.1

9. Adenylate kinase, EC 2.7.4.3
   AMP + ATP ⇌ 2 ADP  (cytosol)
   Genes: WP_092497371.1

10. Adentylate kinase (GTP), EC 2.7.4.4
   AMP + GTP ⇌ ADP + GDP  (cytosol)
   Genes: WP_092495564.1 or WP_092497371.1

11. Adenylate cyclase, EC 4.6.1.1
   ATP → CAMP + Diphosphate  (cytosol)

12. 3',5'-cyclic-nucleotide phosphodiesterase, EC 3.1.4.53
   CAMP + H2O → AMP + H+  (cytosol)
   Genes: WP_092494850.1 or WP_092498343.1 or WP_092499420.1

13. ADPribose diphosphatase, EC 3.6.1.13
   ADPribose + H2O → AMP + 2 H+ + Alpha-D-Ribose 5-phosphate  (cytosol)
   Genes: WP_092494767.1 or WP_092495154.1 or WP_092497579.1

14. AMP nucleosidase, EC 3.2.2.4
   AMP + H2O → Adenine + Alpha-D-Ribose 5-phosphate  (cytosol)
   Genes: WP_092494814.1

15. Adenine deaminase, EC 3.5.4.2
   Adenine + H+ + H2O → Hypoxanthine + Ammonium  (cytosol)
   Genes: WP_092496151.1 or WP_092499755.1

16. Hypoxanthine dehydrogenase, EC 1.17.1.4
   H2O + Hypoxanthine + Nicotinamide adenine dinucleotide → H+ + Nicotinamide adenine dinucleotide - reduced + Xanthine  (cytosol)
   Genes: WP_092495486.1 or WP_092499728.1 or (WP_092497545.1 and WP_092497547.1)

17. Xanthine dehydrogenase, EC 1.17.1.4
   H2O + Nicotinamide adenine dinucleotide + Xanthine → H+ + Nicotinamide adenine dinucleotide - reduced + Urate  (cytosol)
   Genes: WP_092495486.1 or WP_092499728.1 or (WP_092497545.1 and WP_092497547.1)

18. Xanthine phosphoribosyltransferase, EC 2.4.2.8
   5-Phospho-alpha-D-ribose 1-diphosphate + Xanthine → Diphosphate + Xanthosine 5'-phosphate  (cytosol)
   Genes: WP_092495620.1

19. 5'-nucleotidase (XMP), EC 3.1.3.5
   H2O + Xanthosine 5'-phosphate → Phosphate + Xanthosine  (cytosol)
   Genes: WP_092494945.1 or WP_092495397.1

20. Xanthosine hydrolase, EC 3.2.2.1
   H2O + Xanthosine → D-Ribose + Xanthine  (cytosol)
   Genes: WP_092497882.1

21. Hypoxanthine phosphoribosyltransferase (Hypoxanthine), EC 2.4.2.8
   Hypoxanthine + 5-Phospho-alpha-D-ribose 1-diphosphate → IMP + Diphosphate  (cytosol)
   Genes: WP_092495620.1

22. 5'-nucleotidase (IMP), EC 3.1.3.5
   H2O + IMP → Inosine + Phosphate  (cytosol)
   Genes: WP_092495397.1

23. Inosine hydrolase, EC 3.2.2.8
   H2O + Inosine → Hypoxanthine + D-Ribose  (cytosol)
   Genes: WP_092497882.1

24. Purine-nucleoside phosphorylase (Deoxyinosine), EC 2.4.2.4
   Deoxyinosine + Phosphate ⇌ 2-Deoxy-D-ribose 1-phosphate + Hypoxanthine  (cytosol)

25. Deoxyuridine phosphorylase, EC 2.4.2.4
   Deoxyuridine + Phosphate ⇌ 2-Deoxy-D-ribose 1-phosphate + Uracil  (cytosol)
   Genes: WP_092496430.1

26. Purine-nucleoside phosphorylase (Deoxyadenosine), EC 2.4.2.1
   Deoxyadenosine + Phosphate ⇌ 2-Deoxy-D-ribose 1-phosphate + Adenine  (cytosol)

27. Thymidine phosphorylase, EC 2.4.2.4
   Phosphate + Thymidine ⇌ 2-Deoxy-D-ribose 1-phosphate + Thymine  (cytosol)
   Genes: WP_092496430.1

28. Adenine phosphoribosyltransferase, EC 2.4.2.8
   Adenine + 5-Phospho-alpha-D-ribose 1-diphosphate → AMP + Diphosphate  (cytosol)
   Genes: WP_092494906.1 or WP_092499171.1

29. Purine-nucleoside phosphorylase (Adenosine), EC 2.4.2.1
   Adenosine + Phosphate ⇌ Adenine + Alpha-D-Ribose 1-phosphate  (cytosol)
   Genes: WP_092494927.1

30. Pyrimidine oxygenase
   H+ + Nicotinamide adenine dinucleotide - reduced + O2 + Uracil → Nicotinamide adenine dinucleotide + Ureidoacrylate peracid  (cytosol)
   Genes: WP_092495171.1 and WP_092497110.1

31. Peroxyureidoacrylate hydrolase, EC 3.5.1.110
   H2O + Ureidoacrylate peracid → Carbamate + H+ + Peroxyaminoacrylate  (cytosol)
   Genes: WP_092495693.1 or WP_092497162.1 or WP_092499461.1

32. Carbamate deaminase, EC 4.2.1.104
   Carbamate + 2 H+ → CO2 + Ammonium  (cytosol)
   Genes: none (spontaneous)

33. Peroxyaminoacrylate reductase
   Nicotinamide adenine dinucleotide - reduced + Peroxyaminoacrylate → 3-Aminoacrylate + H2O + Nicotinamide adenine dinucleotide  (cytosol)
   Genes: WP_092499686.1 or WP_092499700.1

34. 3-aminoacrylate hydrolase, EC 3.5.1.-
   3-Aminoacrylate + H+ + H2O → Malonate semialdehyde + Ammonium  (cytosol)

35. Uracil phosphoribosyltransferase, EC 2.4.2.9
   5-Phospho-alpha-D-ribose 1-diphosphate + Uracil → Diphosphate + UMP  (cytosol)
   Genes: WP_092496428.1

36. 5'-nucleotidase (UMP), EC 3.1.3.5
   H2O + UMP → Phosphate + Uridine  (cytosol)
   Genes: WP_092494945.1 or WP_092495397.1 or WP_092496410.1

37. UMP kinase, EC 2.7.4.4
   ATP + UMP ⇌ ADP + UDP  (cytosol)
   Genes: WP_092496450.1 or WP_092496804.1

38. ATP amine hydrolysis (spontaneous), EC 3.5.4.18
   ATP + H+ + H2O → ITP + Ammonium  (cytosol)
   Genes: none (spontaneous)

39. Adentylate kinase (ITP)
   AMP + ITP ⇌ ADP + IDP  (cytosol)
   Genes: WP_092497371.1

40. Nucleoside triphosphate pyrophosphorylase (itp), EC 3.6.1.8
   H2O + ITP → H+ + IMP + Diphosphate  (cytosol)
   Genes: WP_092496318.1

41. Cytosine deaminase, EC 3.5.4.1
   Cytosine + H+ + H2O → Ammonium + Uracil  (cytosol)
   Genes: WP_092494711.1 or WP_092495835.1 or WP_092498351.1

42. Cytidylate kinase (CMP), EC 2.7.4.25
   ATP + CMP ⇌ ADP + CDP  (cytosol)
   Genes: WP_092496450.1

43. Nucleoside-diphosphate kinase (ATP:CDP), EC 2.7.4.6
   ATP + CDP ⇌ ADP + CTP  (cytosol)
   Genes: WP_092495450.1

44. Nucleoside triphosphate pyrophosphorylase (ctp), EC 3.6.1.8
   CTP + H2O → CMP + H+ + Diphosphate  (cytosol)
   Genes: WP_092498714.1

45. Ribonucleoside-diphosphate reductase (CDP), EC 1.17.4.1
   CDP + Reduced thioredoxin → DCDP + H2O + Oxidized thioredoxin  (cytosol)
   Genes: WP_092496209.1 or WP_092496927.1 or WP_092498572.1

46. Cytidylate kinase (dCMP), EC 2.7.4.25
   ATP + DCMP ⇌ ADP + DCDP  (cytosol)
   Genes: WP_092496450.1

47. Nucleoside-diphosphate kinase (ATP:dCDP), EC 2.7.4.6
   ATP + DCDP ⇌ ADP + DCTP  (cytosol)
   Genes: WP_092495450.1

48. Nucleoside triphosphate pyrophosphorylase (dctp), EC 3.6.1.65
   DCTP + H2O → DCMP + H+ + Diphosphate  (cytosol)
   Genes: WP_092498714.1

49. 5'-nucleotidase (dCMP), EC 3.1.3.89
   DCMP + H2O → Deoxycytidine + Phosphate  (cytosol)
   Genes: WP_092494945.1 or WP_092495397.1

50. Deoxycytidine deaminase, EC 3.5.4.5
   Deoxycytidine + H+ + H2O → Deoxyuridine + Ammonium  (cytosol)
   Genes: WP_092496431.1

51. Diguanylate cyclase
   2 GTP → 2 Diphosphate + Cyclic diguanosine monophosphate  (cytosol)
   Genes: WP_092494803.1 or WP_092495321.1 or WP_092495362.1 or WP_092495366.1 or WP_092495927.1 or WP_092496050.1 or WP_092496213.1 or WP_092496495.1 or WP_092496870.1 or WP_092497800.1 or WP_092498074.1 or WP_092499125.1 or WP_092500070.1

52. GTP diphosphohydrolase, EC 3.6.1.5
   GTP + 2 H2O → GMP + 2 H+ + 2 Phosphate  (cytosol)
   Genes: WP_092495550.1

53. Guanylate kinase (GMP:ATP), EC 2.7.4.8
   ATP + GMP ⇌ ADP + GDP  (cytosol)
   Genes: WP_092495564.1

54. 5'-nucleotidase (GMP), EC 3.1.3.5
   GMP + H2O → Guanosine + Phosphate  (cytosol)
   Genes: WP_092494945.1 or WP_092495397.1

55. GTP amine hydrolysis (spontaneous)
   GTP + H+ + H2O → Ammonium + XTP  (cytosol)
   Genes: none (spontaneous)

56. Nucleoside triphosphate pyrophosphorylase (xtp), EC 3.6.1.66
   H2O + XTP → H+ + Diphosphate + Xanthosine 5'-phosphate  (cytosol)
   Genes: WP_092496318.1

57. Guanine deaminase, EC 3.5.4.3
   Guanine + H+ + H2O → Ammonium + Xanthine  (cytosol)
   Genes: WP_092497541.1

58. Guanine phosphoribosyltransferase, EC 2.4.2.8
   Guanine + 5-Phospho-alpha-D-ribose 1-diphosphate → GMP + Diphosphate  (cytosol)
   Genes: WP_092495620.1 or WP_092499171.1

59. Linear diguanylate phosphodiesterase
   H2O + 5-Phosphoguanylyl(3->5)guanosine → 2 GMP + H+  (cytosol)

60. Nucleoside-diphosphate kinase (ATP:GDP), EC 2.7.4.6
   ATP + GDP ⇌ ADP + GTP  (cytosol)
   Genes: WP_092495450.1

61. Nucleoside-diphosphate kinase (ATP:UDP), EC 2.7.4.6
   ATP + UDP ⇌ ADP + UTP  (cytosol)
   Genes: WP_092495450.1

62. Nucleoside triphosphate pyrophosphorylase (utp), EC 3.6.1.8
   H2O + UTP → H+ + Diphosphate + UMP  (cytosol)
   Genes: WP_092498714.1

63. Nicotinate-nucleotide adenylyltransferase, EC 2.7.7.18
   ATP + H+ + Nicotinate D-ribonucleotide ⇌ Deamino-NAD+ + Diphosphate  (cytosol)
   Genes: WP_092498375.1

64. 5'-nucleotidase (CMP), EC 3.1.3.91
   CMP + H2O → Cytidine + Phosphate  (cytosol)
   Genes: WP_092494945.1 or WP_092495397.1 or WP_092496410.1

65. Cytidine deaminase, EC 3.5.4.5
   Cytidine + H+ + H2O → Ammonium + Uridine  (cytosol)
   Genes: WP_092496431.1

66. 5'-nucleotidase (AMP), EC 3.1.3.5
   AMP + H2O → Adenosine + Phosphate  (cytosol)
   Genes: WP_092494945.1 or WP_092495397.1

67. Adenosine kinase, EC 2.7.1.74
   Adenosine + ATP → ADP + AMP + H+  (cytosol)
   Genes: WP_092496250.1 or WP_092497371.1

68. Nucleoside triphosphate pyrophosphorylase (gtp), EC 3.6.1.8
   GTP + H2O → GMP + H+ + Diphosphate  (cytosol)
   Genes: WP_092498714.1 or WP_092498799.1

69. Nucleoside triphosphate pyrophosphorylase (atp), EC 3.6.1.8
   ATP + H2O → AMP + H+ + Diphosphate  (cytosol)
   Genes: WP_092498714.1

70. Ribonucleoside-diphosphate reductase (ADP), EC 1.17.4.1
   ADP + Reduced thioredoxin → DADP + H2O + Oxidized thioredoxin  (cytosol)
   Genes: WP_092496209.1 or WP_092496927.1 or WP_092498572.1

71. Deoxyadenylate kinase, EC 2.7.4.3
   ATP + DAMP ⇌ ADP + DADP  (cytosol)
   Genes: WP_092494900.1 or WP_092497371.1

72. Nucleoside-diphosphate kinase (ATP:dADP), EC 2.7.4.6
   ATP + DADP ⇌ ADP + DATP  (cytosol)
   Genes: WP_092495450.1

73. DATP amine hydrolysis (spontaneous)
   DATP + H+ + H2O → DITP + Ammonium  (cytosol)
   Genes: none (spontaneous)

74. Nucleoside triphosphate pyrophosphorylase (ditp), EC 3.6.1.66
   DITP + H2O → DIMP + H+ + Diphosphate  (cytosol)
   Genes: WP_092496318.1

75. 5'-nucleotidase (dIMP)
   DIMP + H2O → Deoxyinosine + Phosphate  (cytosol)
   Genes: WP_092495397.1

76. Nucleoside triphosphate pyrophosphorylase (datp), EC 3.6.1.19
   DATP + H2O → DAMP + H+ + Diphosphate  (cytosol)
   Genes: WP_092498714.1

77. 5'-nucleotidase (dAMP), EC 3.1.3.89
   DAMP + H2O → Deoxyadenosine + Phosphate  (cytosol)
   Genes: WP_092494945.1 or WP_092495397.1

78. Ribonucleoside-diphosphate reductase (GDP), EC 1.17.4.1
   GDP + Reduced thioredoxin → DGDP + H2O + Oxidized thioredoxin  (cytosol)
   Genes: WP_092496209.1 or WP_092496927.1 or WP_092498572.1

79. Deoxyguanylate kinase (dGMP:ATP), EC 2.7.4.8
   ATP + DGMP ⇌ ADP + DGDP  (cytosol)
   Genes: WP_092495564.1

80. Nucleoside-diphosphate kinase (ATP:dGDP), EC 2.7.4.6
   ATP + DGDP ⇌ ADP + DGTP  (cytosol)
   Genes: WP_092495450.1

81. Nucleoside triphosphate pyrophosphorylase (dgtp), EC 3.6.1.19
   DGTP + H2O → DGMP + H+ + Diphosphate  (cytosol)
   Genes: WP_092498714.1 or WP_092498799.1

82. 5'-nucleotidase (dGMP), EC 3.1.3.89
   DGMP + H2O → Deoxyguanosine + Phosphate  (cytosol)
   Genes: WP_092494945.1 or WP_092495397.1

83. Nucleoside triphosphate tripolyhydrolase, EC 3.1.5.1
   DGTP + H2O → Deoxyguanosine + Inorganic triphosphate  (cytosol)
   Genes: WP_092495406.1

84. Ribonucleoside-diphosphate reductase (UDP), EC 1.17.4.1
   Reduced thioredoxin + UDP → DUDP + H2O + Oxidized thioredoxin  (cytosol)
   Genes: WP_092496209.1 or WP_092496927.1 or WP_092498572.1

85. Nucleoside-diphosphate kinase (ATP:dUDP), EC 2.7.4.6
   ATP + DUDP ⇌ ADP + DUTP  (cytosol)
   Genes: WP_092495450.1

86. DUTP diphosphatase, EC 3.6.1.23
   DUTP + H2O → DUMP + H+ + Diphosphate  (cytosol)
   Genes: WP_092496473.1 or WP_092498562.1

87. 5'-nucleotidase (dUMP), EC 3.1.3.89
   DUMP + H2O → Deoxyuridine + Phosphate  (cytosol)
   Genes: WP_092494945.1 or WP_092495397.1

88. Thymidylate synthase, EC 2.1.1.45
   DUMP + 5,10-Methylenetetrahydrofolate → 7,8-Dihydrofolate + DTMP  (cytosol)
   Genes: WP_092495703.1 or WP_092496030.1

89. DTMP kinase, EC 2.7.4.9
   ATP + DTMP ⇌ ADP + DTDP  (cytosol)
   Genes: WP_092498698.1

90. Nucleoside-diphosphate kinase (ATP:dTDP), EC 2.7.4.6
   ATP + DTDP ⇌ ADP + DTTP  (cytosol)
   Genes: WP_092495450.1

91. Nucleoside triphosphate pyrophosphorylase (dttp), EC 3.6.1.19
   DTTP + H2O → DTMP + H+ + Diphosphate  (cytosol)
   Genes: WP_092498714.1

92. 5'-nucleotidase (dTMP), EC 3.1.3.89
   DTMP + H2O → Phosphate + Thymidine  (cytosol)
   Genes: WP_092494945.1 or WP_092495397.1

93. Uridylate kinase (dUMP), EC 2.7.4.9
   ATP + DUMP ⇌ ADP + DUDP  (cytosol)
   Genes: WP_092496450.1 or WP_092496804.1

Genes: WP_092494945.1, WP_092496151.1, WP_092499755.1, WP_092497371.1, WP_092495564.1, WP_092496250.1, WP_092494767.1, WP_092495154.1, WP_092497579.1, WP_092494906.1, WP_092499171.1, WP_092494814.1, WP_092494711.1, WP_092495835.1, WP_092498351.1, WP_092496431.1, WP_092496450.1, WP_092494900.1, WP_092494803.1, WP_092495321.1, WP_092495362.1, WP_092495366.1, WP_092495927.1, WP_092496050.1, WP_092496213.1, WP_092496495.1, WP_092496870.1, WP_092497800.1, WP_092498074.1, WP_092499125.1, WP_092500070.1, WP_092498698.1, WP_092496430.1, WP_092496473.1, WP_092498562.1, WP_092495550.1, WP_092497541.1, WP_092495620.1, WP_092495486.1, WP_092499728.1, WP_092497545.1, WP_092497547.1, WP_092497882.1, WP_092495450.1, WP_092498375.1, WP_092495397.1, WP_092496410.1, WP_092498714.1, WP_092498799.1, WP_092496318.1, WP_092495406.1, WP_092494850.1, WP_092498343.1, WP_092499420.1, WP_092499686.1, WP_092499700.1, WP_092494927.1, WP_092495171.1, WP_092497110.1, WP_092496209.1, WP_092496927.1, WP_092498572.1, WP_092495703.1, WP_092496030.1, WP_092496804.1, WP_092496428.1, WP_092495693.1, WP_092497162.1, WP_092499461.1

Subsystem: Nucleotide Salvage Pathway